Transferases: transferring molybdenum- or tungsten-containing groups (EC 2.10) in the metabolic network rhea_STAAN of Staphylococcus aureus (strain N315)

- molybdopterin molybdotransferase: Mo-molybdopterin + AMP + H(+) <=> adenylyl-molybdopterin + molybdate [generic compartment 1]. Genes: SA2068. EC 2.10.1.1
